Trehalose biosynthesis in Halostagnicola kamekurae

Class: Glycan biosynthesis. Proteins placed by automatic annotation (unreviewed entries).

Member: trehalose-phosphatase (EC 3.1.3.12). Genes: SAMN04488556_3556 (A0A1I6U506)
  alpha,alpha-trehalose 6-phosphate + H2O = alpha,alpha-trehalose + phosphate [RHEA:23420]
